Chorismate biosynthesis in Macleaya cordata

Class: Metabolic intermediate biosynthesis. Proteins placed by automatic annotation (unreviewed entries).

Sub-pathway: chorismate from D-erythrose 4-phosphate and phosphoenolpyruvate
Step 1 of 7: 3-deoxy-7-phosphoheptulonate synthase (EC 2.5.1.54). Genes: BVC80_9061g39 (A0A200PN23), BVC80_497g31 (A0A200Q8Q2), BVC80_6695g1 (A0A200QXA9), BVC80_1317g13 (A0A200QZ57)
  D-erythrose 4-phosphate + phosphoenolpyruvate + H2O = 7-phospho-2-dehydro-3-deoxy-D-arabino-heptonate + phosphate [RHEA:14717]
Step 5 of 7: shikimate kinase (EC 2.7.1.71). Genes: BVC80_339g25 (A0A200QC95), BVC80_9041g49 (A0A200R2T9)
  shikimate + ATP = 3-phosphoshikimate + ADP + H(+) [RHEA:13121]
Step 6 of 7: 3-phosphoshikimate 1-carboxyvinyltransferase (EC 2.5.1.19). Genes: BVC80_9051g9 (A0A200R9Y2)
  3-phosphoshikimate + phosphoenolpyruvate = 5-O-(1-carboxyvinyl)-3-phosphoshikimate + phosphate [RHEA:21256]
Step 7 of 7: chorismate synthase (EC 4.2.3.5). Genes: BVC80_1591g64 (A0A200QI24), BVC80_1835g506 (A0A200R5X5)
  5-O-(1-carboxyvinyl)-3-phosphoshikimate = chorismate + phosphate [RHEA:21020]

Not placed at a step:
Other members. Genes: BVC80_1395g94 (A0A200Q1P6), BVC80_949g110 (A0A200QX98), BVC80_949g109 (A0A200QXD1)
